Organism: Magnolia biondii
Source: MapMan bin assignment (PLAZA 5.0)

Genes assigned to this bin (1):
- MBI16_g07042_MAGBIO

MapMan bin: Cell cycle organisation > mitosis and meiosis > meiotic recombination > meiotic crossover > class II interference-insensitive crossover pathway > MUS81-independent pathway > crosslink repair helicase (HRQ1)
Identifier: 13.3.5.5.2.2.3
Parent bin: Cell cycle organisation > mitosis and meiosis > meiotic recombination > meiotic crossover > class II interference-insensitive crossover pathway > MUS81-independent pathway
